L-tryptophan biosynthesis in Varunaivibrio sulfuroxidans

Class: Amino-acid biosynthesis. Proteins placed by automatic annotation (unreviewed entries).

Sub-pathway: L-tryptophan from chorismate
Step 1 of 5: anthranilate synthase (EC 4.1.3.27). Genes: trpE (EDD55_102231, A0A4R3JDQ4)
  chorismate + L-glutamine = anthranilate + pyruvate + L-glutamate + H(+) [RHEA:21732]
Step 2 of 5: anthranilate phosphoribosyltransferase (EC 2.4.2.18). Genes: trpD (EDD55_102225, A0A4R3JFW5)
  N-(5-phospho-beta-D-ribosyl)anthranilate + diphosphate = 5-phospho-alpha-D-ribose 1-diphosphate + anthranilate [RHEA:11768]
Step 3 of 5: phosphoribosylanthranilate isomerase (EC 5.3.1.24). Genes: trpF (EDD55_10743, A0A4R3J867)
  N-(5-phospho-beta-D-ribosyl)anthranilate = 1-(2-carboxyphenylamino)-1-deoxy-D-ribulose 5-phosphate [RHEA:21540]
Step 4 of 5: indole-3-glycerol-phosphate synthase (EC 4.1.1.48). Genes: trpC (EDD55_102224, A0A4R3JE82)
  1-(2-carboxyphenylamino)-1-deoxy-D-ribulose 5-phosphate + H(+) = (1S,2R)-1-C-(indol-3-yl)glycerol 3-phosphate + CO2 + H2O [RHEA:23476]
Step 5 of 5: tryptophan synthase (EC 4.2.1.20). Genes: trpB (EDD55_10744, A0A4R3J8F3), trpA (EDD55_10745, A0A4R3J9G6)
  (1S,2R)-1-C-(indol-3-yl)glycerol 3-phosphate + L-serine = D-glyceraldehyde 3-phosphate + L-tryptophan + H2O [RHEA:10532]
